# Lipid metabolism > lipid degradation > fatty acid degradation > auxiliary degradation activities > dienoyl-CoA reductase

Organism: Aquilegia oxysepala
Source: MapMan bin assignment (PLAZA 5.0)

Genes assigned to this bin (1):
- Aqoxy1G01416

Identifier: 5.7.3.5.3
Parent bin: Lipid metabolism > lipid degradation > fatty acid degradation > auxiliary degradation activities
